Pathway: Naphthalene degradation - Pseudomonas sichuanensis
KEGG pathway psih00626
Organism: Pseudomonas sichuanensis (Prokaryotes > Bacteria > other Gammaproteobacteria > Pseudomonas)
Projected from a reference pathway through KEGG orthologs, so not all of it need apply to this organism.
Class: Metabolism > Xenobiotics biodegradation and metabolism

[Reactions]
  1-Hydroxymethylnaphthalene => 1-Naphthaldehyde. 1-Hydroxymethylnaphthalene + NAD+ <=> 1-Naphthaldehyde + NADH + H+ (R06917, EC 1.1.1.1). Catalysed by S-(hydroxymethyl)glutathione dehydrogenase / alcohol dehydrogenase: LOY51_20805; alcohol dehydrogenase: yiaY (LOY51_14150).
  (2-Naphthyl)methanol => 2-Naphthaldehyde. (2-Naphthyl)methanol + NAD+ <=> 2-Naphthaldehyde + NADH + H+ (R06927, EC 1.1.1.1). Catalysed by S-(hydroxymethyl)glutathione dehydrogenase / alcohol dehydrogenase: LOY51_20805; alcohol dehydrogenase: yiaY.
